XMP biosynthesis via de novo pathway in Paracoccus aestuariivivens

Class: Purine metabolism. Proteins placed by automatic annotation (unreviewed entries).

Sub-pathway: XMP from IMP
Step 1 of 1: IMP dehydrogenase (EC 1.1.1.205). Genes: guaB (GL286_01700, A0A6L6J5A8)
  IMP + NAD(+) + H2O = XMP + NADH + H(+) [RHEA:11708]
